Organism: Fragaria vesca
Source: MapMan bin assignment (PLAZA 5.0)

Genes assigned to this bin (1):
- FvH4_6g31000

MapMan bin: Protein translocation > nucleus > nucleocytoplasmic transport > nuclear pore complex (NPC) > nuclear basket > nucleoporin (NUP50)
Identifier: 23.5.1.1.5.1
Parent bin: Protein translocation > nucleus > nucleocytoplasmic transport > nuclear pore complex (NPC) > nuclear basket
